molybdenum cofactor biosynthesis

Organism: Brassica rapa ssp. Pekinensis
Source: ChinesecabbageCyc enzyme list, placed on PMN pathways by enzyme name (computationally predicted pathway/genome database)

Steps:
1. ATP [in] + molybdate [out] + H2O [in] => ADP [in] + phosphate [in] + molybdate [in] + H+ [in] (EC 7.3.2.5; ABC-19-RXN; location: inner membrane (sensu Gram-negative Bacteria))
   enzyme: transport of molybdate, encoded by BRAA03G049410.3.5C, BRAA04G005270.3.5C, BRAA04G005330.3.5C, BRAA04G005390.3.5C, BRAA09G047920.3.5C, BRAA06G002700.3.5C, BRAA01G010680.3.5C, BRAA01G039210.3.5C, BRAA08G013980.3.5C
2. H+ + molybdopterin + ATP => adenylyl-molybdopterin + diphosphate (EC 2.7.7.75; RXN-8344)
   enzyme: molybdopterin adenylyltransferase, encoded by BRAA03G009960.3.5C, BRAA10G019740.3.5C
3. adenylyl-molybdopterin + molybdate + H+ => MoO2-molybdopterin cofactor + AMP + H2O (EC 2.10.1.1; RXN-8348)
   enzyme: molybdopterin molybdotransferase, encoded by BRAA03G009960.3.5C, BRAA10G019740.3.5C
   follows step 1

Genes (11): BRAA03G049410.3.5C, BRAA04G005270.3.5C, BRAA04G005330.3.5C, BRAA04G005390.3.5C, BRAA09G047920.3.5C, BRAA06G002700.3.5C, BRAA01G010680.3.5C, BRAA01G039210.3.5C, BRAA08G013980.3.5C, BRAA03G009960.3.5C, BRAA10G019740.3.5C

Identifier: PWY-8171
Synonyms: moco biosynthesis; molybdopterin biosynthesis
Pathway class: Molybdenum-Containing Cofactor Biosynthesis
Linked pathways: MoO2(OH)-molybdopterin cofactor -> bis(guanylyl molybdenum cofactor) biosynthesis -> guanylyl molybdenum cofactor biosynthesis -> cytidylyl molybdenum cofactor biosynthesis; molybdopterin -> molybdenum cofactor biosynthesis; MoO2-molybdopterin cofactor -> bis(guanylyl molybdenum cofactor) biosynthesis -> guanylyl molybdenum cofactor biosynthesis -> cytidylyl molybdenum cofactor biosynthesis; MoO2-molybdopterin cofactor -> bis(guanylyl molybdenum cofactor) biosynthesis -> cytidylyl molybdenum cofactor biosynthesis -> guanylyl molybdenum cofactor biosynthesis
Evidence in the reference record: experimental
